L-tyrosine biosynthesis in Kribbella shirazensis

Class: Amino-acid biosynthesis. Proteins placed by automatic annotation (unreviewed entries).

Sub-pathway: (4-hydroxyphenyl)pyruvate from prephenate (NAD(+) route)
Step 1 of 1: prephenate dehydrogenase (EC 1.3.1.12). Genes: BJY22_005093 (A0A7X6A2K6)
  prephenate + NAD(+) = 3-(4-hydroxyphenyl)pyruvate + CO2 + NADH [RHEA:13869]
